Lipoprotein biosynthesis (diacylglyceryl transfer) in Ereboglobus luteus

Class: Protein modification. Proteins placed by automatic annotation (unreviewed entries).

Member: phosphatidylglycerol--prolipoprotein diacylglyceryl transferase (EC 2.5.1.145). Genes: lgt (CKA38_02520, A0A2U8E6K3)
  L-cysteinyl-[prolipoprotein] + a 1,2-diacyl-sn-glycero-3-phospho-(1'-sn-glycerol) = an S-1,2-diacyl-sn-glyceryl-L-cysteinyl-[prolipoprotein] + sn-glycerol 1-phosphate + H(+) [RHEA:56712]
